Organism: Lolium perenne
Source: MapMan bin assignment (PLAZA 5.0)

Subunit alpha (1):
V3.Lp_chr5_0G16474

Subunit beta (2):
V3.Lp_chr3_0G17462 V3.Lp_chr3_0G3780

MapMan bin: Protein modification > lipidation > Cys-linked prenylation > type-I protein prenyltransferase heterodimer
Identifier: 18.3.2.1
Parent bin: Protein modification > lipidation > Cys-linked prenylation
Child terms with annotated genes: Protein modification > lipidation > Cys-linked prenylation > type-I protein prenyltransferase heterodimer > subunit alpha (1); Protein modification > lipidation > Cys-linked prenylation > type-I protein prenyltransferase heterodimer > subunit beta (2)
